S-adenosyl-L-methionine biosynthesis in Iodidimonas gelatinilytica

Class: Amino-acid biosynthesis. Proteins placed by automatic annotation (unreviewed entries).

Sub-pathway: S-adenosyl-L-methionine from L-methionine
Step 1 of 1: methionine adenosyltransferase (EC 2.5.1.6). Genes: metK2 (JCM17845_27570, A0A5A7MR32)
  L-methionine + ATP + H2O = S-adenosyl-L-methionine + phosphate + diphosphate [RHEA:21080]
